Thiamine diphosphate biosynthesis in Actinomyces respiraculi

Class: Cofactor biosynthesis. Proteins placed by automatic annotation (unreviewed entries).

Sub-pathway: thiamine diphosphate from thiamine phosphate
Step 1 of 1: thiamine-phosphate kinase (EC 2.7.4.16). Genes: thiL (ID810_08000, A0A7T0LN17)
  thiamine phosphate + ATP = thiamine diphosphate + ADP [RHEA:15913]

Not placed at a step:
Member: pyridoxal kinase (EC 2.7.1.35). Genes: ID810_11975 (A0A7T0PX05)
  pyridoxal + ATP = pyridoxal 5'-phosphate + ADP + H(+) [RHEA:10224]
